Pathway: Efferocytosis - Hippoglossus stenolepis (Pacific halibut)
KEGG pathway hsp04148
Organism: Hippoglossus stenolepis (Pacific halibut) (Eukaryotes > Animals > Fishes > other Teleostei)
Genes are placed on KEGG's reference pathway by orthology. The organism may not use every step.
Class: Cellular Processes > Transport and catabolism

[Interactions and regulation (reference wiring, genes placed by orthology)]
casp3a/118112335 [CASP3]/118112812 [CASP3] activates xkr9 group (xkr9, xkr6b, xkr6a, xkr7b, xkr7a, xkr4).
casp3a/118112335 [CASP3]/118112812 [CASP3] inhibits atp8a2 group (atp8a2, atp8a1, atp11a, atp11c, atp11b, 118119943 [ATP11]).
xkr9 group binds bsg.
xkr9 group changes state to Phosphatidylserine.
Phosphatidylserine binds mfge8b/118113343 [MFGE8], gas6, pros1, adgrb1a/118124300 [ADGRB1] and stab1/stab2.
mfge8b/118113343 [MFGE8] binds itgav.
itgav binds itgb3a/itgb5/118100614 [ITGB3].
itgb3a/itgb5/118100614 [ITGB3] binds ptk2aa/118113315 [PTK2].
ptk2aa/118113315 [PTK2] phosphorylates bcar1.
bcar1 binds crk/crkl/118121874 [CRK].
crk/crkl/118121874 [CRK] activates dock1 by binding.
dock1 activates rac1b/118100454 [RAC1].
rac1b/118100454 [RAC1] activates abca1b group (abca1b, abca7, 118102796 [ABCA1], 118115595 [ABCA1]).
gas6 binds mertka, 118106530 [AXL] and tyro3.
mertka indirectly activates mapk1/mapk3.
mapk1/mapk3 indirectly induces expression of ptgs2b and atp2a1l group (atp2a1l, atp2a2a, atp2a3, atp2a1, atp2a2b, si:dkey-28b4.8).
ptgs2b indirectly activates Prostaglandin E2.
Prostaglandin E2 activates ptger2b group (ptger2b, ptger2a, ptger4b, ptger4a, ptger4c, 118120842 [PTGER4]).
ptger2b group indirectly activates creb1b/118103454 [CREB1].
creb1b/118103454 [CREB1] induces expression of tgfb1a.
atp2a1l group indirectly inhibits camk2b2 group (camk2b2, camk2d1, camk2d2, camk2g2, camk2a, 118100174 [CAMK2], 118114541 [CAMK2]).
camk2b2 group phosphorylates mapk11 group (mapk11, mapk12b, mapk14b, mapk12a, mapk14a, mapk13, zgc:171775).
mapk11 group phosphorylates mapkapk2a.
mapkapk2a changes state to alox5a (phosphorylation).
118106530 [AXL] binds elmo1.
elmo1 binds dock1.
tyro3 binds elmo1.
pros1 binds mertka and tyro3.
adgrb1a/118124300 [ADGRB1] binds elmo1.
stab1/stab2 binds gulp1a/118110805 [GULP1].
gulp1a/118110805 [GULP1] activates rac1b/118100454 [RAC1].
atp8a2 group binds tmem30b group (tmem30b, cdc50aa, cdc50c, 118099202 [TMEM30]).
atp8a2 group changes state to Phosphatidylserine.
ATP binds p2ry12/118106173 [P2RY2]/118106258 [P2RY6].
UTP binds p2ry12/118106173 [P2RY2]/118106258 [P2RY6].
Sphingosine 1-phosphate binds s1pr1.
s1pr1 activates nfatc2a group (nfatc2a, nfatc1, nfatc3b, nfatc3a, nfatc4, 118105503 [NFATC2], 118114042 [NFATC1]).
nfatc2a group induces expression of epas1a group (epas1a, hif1al, hif1aa, arnt).
epas1a group induces expression of epoa.
epoa binds epor.
epor activates jak2a/jak2b.
jak2a/jak2b phosphorylates mapk1/mapk3.
mapk1/mapk3 activates cebpb.
cebpb induces expression of pparg.
pparg binds rxraa/118114206 [RXRA].
pparg induces expression of mertka, gas6, mfge8b/118113343 [MFGE8] and cd36.
thbs1b/118116277 [THBS1] binds cd36.
cd36 indirectly activates map2k1/map2k2a.
map2k1/map2k2a phosphorylates mapk1/mapk3.
ano6 group (ano6, ano3, ano5b, ano5a, ano7, ano11, 118101652 [ANO4]) changes state to Phosphatidylserine.
calr/calr3a/118117440 [CALR] binds lrp1ab/118104959 [LRP1] and c1qb/118105265 [C1QA]/118105474 [C1QG].
c1qb/118105265 [C1QA]/118105474 [C1QG] binds lrp1ab/118104959 [LRP1] and scarf1.
lrp1ab/118104959 [LRP1] binds gulp1a/118110805 [GULP1].
scarf1 binds gulp1a/118110805 [GULP1].
pecam1a/pecam1b binds pecam1a/pecam1b.
pecam1a/pecam1b activates ptpn6.
adam17b group (adam17b, adam17a, adam10a, adam9b, adam9a, 118109680 [ADAM10], si:ch1073-396h14.1) inhibits mertka.
megf11/megf10/118107642 [MEGF10_11] binds c1qb/118105265 [C1QA]/118105474 [C1QG] and gulp1a/118110805 [GULP1].
118113357 [SIGLEC10] activates ptpn6 and ptpn11b/ptpn11a.
rab5ab group (rab5ab, rab5b, rab5c, 118125278 [RAB5A], 118100966 [RAB5C]) binds tgfbrap1 group (tgfbrap1, vps8, vps11, vps16, vps18, vps33a, si:ch211-266g18.9).
S-Adenosyl-L-methionine activates dnmt3ab/118099144 [DNMT3].
dnmt3ab/118099144 [DNMT3] indirectly inhibits dusp4 group (dusp4, dusp16, dusp7, dusp8a, dusp2, dusp5, 118111477 [DUSP2S]).
dusp4 group inhibits mapk1/mapk3.
NAD+ activates sirt1.
sirt1 activates pbx1a/118120805 [PBX1].
pbx1a/118120805 [PBX1] induces expression of il10.
slc66a1/118106700 [PQLC2] changes state to L-Arginine.
vps11 group (vps11, vps16, vps18, vps33a, vps39, vps41) binds si:dkey-13a21.4/118104789 [RAB7A]/118104821 [RAB7A].
lipf activates nr1h3 and ppardb/pparg.
nr1h3 induces expression of abca1b group and tgfb1a.
pla2g15 activates ppardb/pparg.

[Genes]
118109991: cytochrome b-c1 complex subunit Rieske, mitochondrial [K00411; EC 7.1.1.8]
uqcrfs1 (118111412): cytochrome b-c1 complex subunit Rieske, mitochondrial [K00411; EC 7.1.1.8]
alox5a (118118901): polyunsaturated fatty acid 5-lipoxygenase [K00461; EC 1.13.11.34]
lipf (118100763): gastric triacylglycerol lipase [K01052; EC 3.1.1.13]
caspa (118106031): caspase a [K01370; EC 3.4.22.36]
arg1 (118100760): arginase-1 [K01476; EC 3.5.3.1]
arg2 (118116941): arginase-2, mitochondrial [K01476; EC 3.5.3.1]
118116357: ornithine decarboxylase isoform X1 [K01581; EC 4.1.1.17]
118116713: LOW QUALITY PROTEIN: ornithine decarboxylase [K01581; EC 4.1.1.17]
118116740: ornithine decarboxylase 1 [K01581; EC 4.1.1.17]
124852590: ornithine decarboxylase-like isoform X1 [K01581; EC 4.1.1.17]
118112335: caspase-3 isoform X1 [K02187; EC 3.4.22.56]
118112812: LOW QUALITY PROTEIN: caspase-3 [K02187; EC 3.4.22.56]
casp3a (118125353): caspase-3a [K02187; EC 3.4.22.56]
118121527: pannexin-1 isoform X1 [K03443]
pros1 (118113675): protein S [K03908]
118105265: complement C1q subcomponent subunit A [K03986]
c1qb (118105377): complement C1q subcomponent subunit B [K03987]
118105474: complement C1q subcomponent subunit C [K03988]
ptger2b (118099553): prostaglandin E receptor 2b subtype EP2 [K04259]
ptger2a (118103257): prostaglandin E receptor 2a (subtype EP2) [K04259]
ptger4b (118098088): prostaglandin E receptor 4 (subtype EP4) b [K04261]
ptger4a (118115162): prostaglandin E receptor 4 (subtype EP4) a [K04261]
ptger4c (118117928): prostaglandin E receptor 4 (subtype EP4) c [K04261]
118120842: prostaglandin E2 receptor EP4 subtype-like [K04261]
118106173: P2Y purinoceptor 2 [K04269]
118106258: P2Y purinoceptor 3 isoform X1 [K04272]
s1pr1 (118120985): sphingosine 1-phosphate receptor 1 [K04288]
p2ry12 (118106151): P2Y purinoceptor 12 [K04298]
map2k1 (118109512): dual specificity mitogen-activated protein kinase kinase 1 [K04368; EC 2.7.12.2]
map2k2a (124854736): dual specificity mitogen-activated protein kinase kinase 2a [K04369; EC 2.7.12.2]
mapk1 (118114727): mitogen-activated protein kinase 1 [K04371; EC 2.7.11.24]
mapk3 (118122982): mitogen-activated protein kinase 3 [K04371; EC 2.7.11.24]
118100454: ras-related C3 botulinum toxin substrate 1 [K04392]
rac1b (118123944): ras-related C3 botulinum toxin substrate 1b [K04392]
casp7 (118100753): caspase-7 [K04397; EC 3.4.22.60]
118126042: caspase-3 [K04397; EC 3.4.22.60]
crk (118106304): adapter molecule crk isoform X1 [K04438]
118121874: C-crk adapter molecule crk [K04438]
crkl (118125678): crk-like protein [K04438]
mapk11 (118101535): mitogen-activated protein kinase 11 [K04441; EC 2.7.11.24]
mapk12b (118101536): mitogen-activated protein kinase 12b [K04441; EC 2.7.11.24]
mapk14b (118104855): mitogen-activated protein kinase 14B isoform X1 [K04441; EC 2.7.11.24]
mapk12a (118109156): mitogen-activated protein kinase 12 [K04441; EC 2.7.11.24]
mapk14a (118110753): mitogen-activated protein kinase 14A isoform X1 [K04441; EC 2.7.11.24]
mapk13 (118111319): mitogen-activated protein kinase 13 [K04441; EC 2.7.11.24]
zgc:171775 (118111462): STKc_p38 domain-containing protein isoform X1 [K04441; EC 2.7.11.24]
mapkapk2a (118104584): MAP kinase-activated protein kinase 2 [K04443; EC 2.7.11.1]
118114042: nuclear factor of activated T-cells, cytoplasmic 1 isoform X1 [K04446]
nfatc1 (118125071): nuclear factor of activated T-cells, cytoplasmic 1 isoform X1 [K04446]
jak2a (118125566): tyrosine-protein kinase JAK2a [K04447; EC 2.7.10.2]
jak2b (124852358): tyrosine-protein kinase JAK2 isoform X1 [K04447; EC 2.7.10.2]
dusp4 (118098142): dual specificity protein phosphatase 4 [K04459; EC 3.1.3.16, 3.1.3.48]
dusp16 (118102005): dual specificity protein phosphatase 16 [K04459; EC 3.1.3.16, 3.1.3.48]
dusp7 (118104760): dual specificity protein phosphatase 7 [K04459; EC 3.1.3.16, 3.1.3.48]
dusp8a (118109199): dual specificity protein phosphatase 8 isoform X1 [K04459; EC 3.1.3.16, 3.1.3.48]
118111477: dual specificity protein phosphatase 7 [K04459; EC 3.1.3.16, 3.1.3.48]
dusp2 (118115695): dual specificity protein phosphatase 2 [K04459; EC 3.1.3.16, 3.1.3.48]
dusp5 (118124346): dual specificity protein phosphatase 5 [K04459; EC 3.1.3.16, 3.1.3.48]
ppardb (118110851): peroxisome proliferator-activated receptor delta b [K04504]
camk2b2 (118098183): calcium/calmodulin-dependent protein kinase type II subunit beta isoform X2 [K04515; EC 2.7.11.17]
118100174: calcium/calmodulin-dependent protein kinase type II subunit gamma isoform X1 [K04515; EC 2.7.11.17]
camk2d1 (118102207): calcium/calmodulin-dependent protein kinase type II delta 1 chain isoform X1 [K04515; EC 2.7.11.17]
118114541: LOW QUALITY PROTEIN: calcium/calmodulin-dependent protein kinase type II subunit beta [K04515; EC 2.7.11.17]
camk2d2 (118115994): calcium/calmodulin-dependent protein kinase type II delta 2 chain isoform X1 [K04515; EC 2.7.11.17]
camk2g2 (118119504): calcium/calmodulin-dependent protein kinase type II subunit gamma isoform X11 [K04515; EC 2.7.11.17]
camk2a (118122060): calcium/calmodulin-dependent protein kinase type II subunit alpha isoform X1 [K04515; EC 2.7.11.17]
118104959: low-density lipoprotein receptor-related protein 1 (alpha-2-macroglobulin receptor) [K04550]
lrp1ab (118111341): low-density lipoprotein receptor-related protein 1 (alpha-2-macroglobulin receptor) [K04550]
adgrb1a (118114153): adhesion G protein-coupled receptor B1 [K04596]
118124300: adhesion G protein-coupled receptor B1 [K04596]
sphk2 (118113612): sphingosine kinase 2 isoform X1 [K04718; EC 2.7.1.91]
118122090: sphingosine kinase 1 [K04718; EC 2.7.1.91]
118123510: sphingosine kinase 1 [K04718; EC 2.7.1.91]
epor (118123462): erythropoietin receptor [K05079]
118106530: tyrosine-protein kinase receptor UFO [K05115; EC 2.7.10.1]
tyro3 (118116833): tyrosine-protein kinase receptor TYRO3 isoform X1 [K05116; EC 2.7.10.1]
mertka (118119343): tyrosine-protein kinase Mer [K05117; EC 2.7.10.1]
epoa (118102629): erythropoietin isoform X1 [K05437]
il10 (118104973): interleukin-10 [K05443]
gas6 (118110243): growth arrest-specific 6 [K05464]
118102796: phospholipid-transporting ATPase ABCA1 [K05641]
abca1b (118112351): phospholipid-transporting ATPase ABCA1b isoform X1 [K05641]
118115595: phospholipid-transporting ATPase ABCA1 [K05641]
abca7 (118120801): phospholipid-transporting ATPase ABCA1 isoform X1 [K05641]
ptpn6 (118113189): tyrosine-protein phosphatase non-receptor type 6 isoform X1 [K05697; EC 3.1.3.48]
118113315: focal adhesion kinase 1 isoform X1 [K05725; EC 2.7.10.2]
ptk2aa (118124380): protein tyrosine kinase 2aa isoform X1 [K05725; EC 2.7.10.2]
bcar1 (118110097): breast cancer anti-estrogen resistance 1 [K05726]
atp2a1l (118100472): ATPase sarcoplasmic/endoplasmic reticulum Ca2+ transporting 1, like isoform X1 [K05853; EC 7.2.2.10]
atp2a2a (118114876): sarcoplasmic/endoplasmic reticulum calcium ATPase 2 isoform X1 [K05853; EC 7.2.2.10]
si:dkey-28b4.8 (118120812): sarcoplasmic/endoplasmic reticulum calcium ATPase 2 [K05853; EC 7.2.2.10]
atp2a3 (118121702): sarcoplasmic/endoplasmic reticulum calcium ATPase 1 isoform X1 [K05853; EC 7.2.2.10]
atp2a1 (118123120): sarcoplasmic/endoplasmic reticulum calcium ATPase 1 [K05853; EC 7.2.2.10]
atp2a2b (118125590): sarcoplasmic/endoplasmic reticulum calcium ATPase 2b [K05853; EC 7.2.2.10]
118103454: cyclic AMP-responsive element-binding protein 1 isoform X1 [K05870]
creb1b (118120327): cyclic AMP-responsive element-binding protein 1b [K05870]
adam17b (118104017): disintegrin and metalloproteinase domain-containing protein 17 isoform X1 [K06059; EC 3.4.24.86]
adam17a (118116343): disintegrin and metalloproteinase domain-containing protein 17a isoform X1 [K06059; EC 3.4.24.86]
pla2g15 (118109795): group XV phospholipase A2 [K06129; EC 3.1.1.5]
cd36 (118101381): CD36 antigen [K06259]
pecam1a (118123737): platelet/endothelial cell adhesion molecule [K06471]
pecam1b (118124615): platelet/endothelial cell adhesion molecule [K06471]
itgav (118119933): integrin alpha V [K06487]
118100614: integrin beta 3 [K06493]
itgb3a (118123790): integrin beta 3 [K06493]
bsg (124854693): basigin [K06535]
itgb5 (118119781): integrin beta 5 [K06588]
adam10a (118106022): disintegrin and metalloproteinase domain-containing protein 10 [K06704; EC 3.4.24.81]
118109680: disintegrin and metalloproteinase domain-containing protein 10 [K06704; EC 3.4.24.81]
si:ch1073-396h14.1 (118121612): disintegrin and metalloproteinase domain-containing protein 10 isoform X1 [K06704; EC 3.4.24.81]
118113357: sialic acid binding Ig-like lectin 10 [K06749]
adam9b (118100122): disintegrin and metalloproteinase domain-containing protein 9 [K06834; EC 3.4.24.-]
adam9a (118114682): disintegrin and metalloproteinase domain-containing protein 9 [K06834; EC 3.4.24.-]
ptpn11b (118110882): tyrosine-protein phosphatase non-receptor type 11b isoform X1 [K07293; EC 3.1.3.48]
ptpn11a (118125646): tyrosine-protein phosphatase non-receptor type 11 [K07293; EC 3.1.3.48]
slc2a1b (118104706): solute carrier family 2, facilitated glucose transporter member 1 [K07299]
118111052: solute carrier family 2, facilitated glucose transporter member 1 isoform X1 [K07299]
slc2a1c (118115939): solute carrier family 2, facilitated glucose transporter member 1 [K07299]
118114746: Ras-related protein Rab-14 [K07881]
rab14l (118125413): Ras-related protein Rab-14 [K07881]
rab5ab (118113846): Ras-related protein Rab-5A [K07887]
118125278: Ras-related protein Rab-5A [K07887]
rab5b (118119590): Ras-related protein Rab-5B [K07888]
118100966: Ras-related protein Rab-5C [K07889]
rab5c (118124099): Ras-related protein Rab-5C [K07889]
si:dkey-13a21.4 (118104624): Ras-related protein Rab-7A [K07897; EC 3.6.5.2]
118104789: Ras-related protein Rab-7A [K07897; EC 3.6.5.2]
118104821: Ras-related protein Rab-7A [K07897; EC 3.6.5.2]
118119673: Ras-related protein Rab-17 [K07909]
118117440: calreticulin [K08057]
calr (118121227): calreticulin [K08057]
calr3a (118121370): calreticulin 3a [K08057]
slc16a1a (118102225): monocarboxylate transporter 1a [K08179]
118111028: monocarboxylate transporter 1 [K08179]
epas1a (118100744): endothelial PAS domain-containing protein 1 [K08268]
hif1al (118106280): hypoxia inducible factor 1 subunit alpha, like [K08268]
hif1aa (118116152): hypoxia inducible factor 1 subunit alpha a isoform X1 [K08268]
si:dkey-165a24.9 (118103064): G protein-coupled receptor 132 [K08426]
gpr132b (118104041): G protein-coupled receptor 132 [K08426]
118114206: retinoic acid receptor RXR-beta-A isoform X1 [K08524]
rxraa (118125553): retinoic acid receptor RXR-alpha-A isoform X1 [K08524]
pparg (118105123): peroxisome proliferator-activated receptor gamma [K08530]
nr1h3 (118112735): oxysterols receptor LXR-alpha isoform X1 [K08536]
118100752: carnitine O-palmitoyltransferase 1, liver isoform isoform X1 [K08765; EC 2.3.1.21]
cpt1ab (118109212): carnitine O-palmitoyltransferase 1, liver isoform isoform X1 [K08765; EC 2.3.1.21]
cpt1b (118109420): carnitine O-palmitoyltransferase 1, muscle isoform [K08765; EC 2.3.1.21]
cpt1a2b (118123192): carnitine O-palmitoyltransferase 1, liver isoform [K08765; EC 2.3.1.21]
arnt (118113309): aryl hydrocarbon receptor nuclear translocator isoform X1 [K09097]
pbx1a (118117285): pre-B-cell leukemia homeobox 1a isoform X1 [K09355]
118120805: pre-B-cell leukemia transcription factor 1 isoform X1 [K09355]
cebpb (118111560): CCAAT/enhancer-binding protein beta [K10048]
ch25h (118100540): cholesterol 25-hydroxylase-like protein [K10223; EC 1.14.99.38]
ch25hl1.1 (118109183): cholesterol 25-hydroxylase-like protein 1, member 1 [K10223; EC 1.14.99.38]
ch25hl1.2 (118109185): cholesterol 25-hydroxylase-like protein 1, member 2 [K10223; EC 1.14.99.38]
ch25hl3 (118114574): cholesterol 25-hydroxylase-like protein [K10223; EC 1.14.99.38]
ch25hl2 (118125771): cholesterol 25-hydroxylase-like protein 2 [K10223; EC 1.14.99.38]
sirt1 (118119243): LOW QUALITY PROTEIN: NAD-dependent protein deacetylase sirtuin-1 [K11411; EC 2.3.1.286]
ptgs2b (118121108): prostaglandin G/H synthase 2 [K11987; EC 1.14.99.1]
elmo1 (118124726): engulfment and cell motility protein 1 [K12366]
sgk1 (118099595): serine/threonine-protein kinase Sgk1 isoform X1 [K13302; EC 2.7.11.1]
sgk2b (118113768): serine/threonine-protein kinase Sgk2b [K13302; EC 2.7.11.1]
si:ch211-195b13.1 (118125086): STKc_SGK domain-containing protein isoform X1 [K13302; EC 2.7.11.1]
tgfb1a (118105944): transforming growth factor, beta 1a [K13375]
dock1 (118100204): dedicator of cytokinesis protein 1 [K13708]
atp8a2 (118098378): phospholipid-transporting ATPase IB isoform X1 [K14802; EC 7.6.2.1]
atp8a1 (118112342): phospholipid-transporting ATPase IA isoform X1 [K14802; EC 7.6.2.1]
thbs1b (118099418): thrombospondin 1 [K16857]
118116277: thrombospondin 1 [K16857]
mfge8b (118109348): lactadherin [K17253]
118113343: lactadherin [K17253]
118105503: nuclear factor of activated T-cells, cytoplasmic 2 [K17332]
nfatc2a (118110914): nuclear factor of activated T-cells, cytoplasmic 2 isoform X1 [K17332]
nfatc3b (118109638): nuclear factor of activated T-cells, cytoplasmic 3 [K17333]
nfatc3a (118110108): nuclear factor of activated T-cells, cytoplasmic 3 isoform X1 [K17333]
nfatc4 (118118435): nuclear factor of activated T-cells, cytoplasmic 4 isoform X1 [K17334]
118099144: DNA (cytosine-5)-methyltransferase 3A isoform X1 [K17398; EC 2.1.1.37]
dnmt3ab (118116240): DNA (cytosine-5)-methyltransferase 3A isoform X1 [K17398; EC 2.1.1.37]
stab2 (118102006): stabilin-2 [K19013]
stab1 (118103116): stabilin-1 [K19020]
ano5b (118108997): anoctamin-5 [K19480]
ano5a (118109458): anoctamin-5 [K19480]
ano3 (118109460): anoctamin-3 [K19498]
118101652: anoctamin-4 [K19499]
ano6 (118101483): anoctamin-6 [K19500]
ano7 (118105982): anoctamin-7 [K19501]
ano11 (118111443): anoctamin-7 [K19501]
tgfbrap1 (118107374): vacuolar protein sorting-associated protein 3 [K20177]
si:ch211-266g18.9 (118115905): vacuolar protein sorting-associated protein 3 [K20177]
vps8 (118118834): vacuolar protein sorting-associated protein 8 [K20178]
vps11 (118122191): vacuolar protein sorting-associated protein 11 [K20179]
vps16 (118103612): vacuolar protein sorting-associated protein 16 [K20180]
vps18 (118099700): vacuolar protein sorting-associated protein 18 [K20181]
vps33a (118114865): vacuolar protein sorting-associated protein 33A [K20182]
vps39 (118116353): Vam6/Vps39-like protein vacuolar protein sorting-associated protein 39 [K20183]
vps41 (118098699): vacuolar protein sorting-associated protein 41 [K20184]
118110805: PTB domain-containing engulfment adapter protein 1 [K23285]
gulp1a (118120353): PTB domain-containing engulfment adapter protein 1 [K23285]
118106700: lysosomal amino acid transporter 1 homolog isoform X1 [K23678]
slc66a1 (118111491): lysosomal amino acid transporter 1 homolog isoform X1 [K23678]
118107642: multiple epidermal growth factor-like domains protein 10/11 [K24068]
megf11 (118109091): multiple epidermal growth factor-like domains protein 10/11 [K24068]
megf10 (118125480): multiple epidermal growth factor-like domains protein 10/11 [K24068]
scarf1 (118106466): scavenger receptor class F member 1 [K24318]
xkr6b (118099441): XK-related protein 4/6/7 [K26811]
xkr6a (118103428): XK-related protein 4/6/7 [K26811]
xkr7b (118110451): XK-related protein 4/6/7 [K26811]
xkr7a (118111513): XK-related protein 4/6/7 [K26811]
xkr4 (118117729): XK-related protein 4/6/7 [K26811]
xkr9 (118098726): XK-related protein 9 [K26814]
atp11a (118103431): phospholipid-transporting ATPase IH isoform X1 [K26934; EC 7.6.2.1]
atp11c (118112265): phospholipid-transporting ATPase 11C isoform X1 [K26934; EC 7.6.2.1]
118119943: phospholipid-transporting ATPase IH-like isoform X1 [K26934; EC 7.6.2.1]
atp11b (118120698): phospholipid-transporting ATPase IF isoform X1 [K26934; EC 7.6.2.1]
118099202: cell cycle control protein 50 [K26935]
tmem30b (118116992): cell cycle control protein 50 [K26935]
cdc50aa (118117043): cell cycle control protein 50 [K26935]
cdc50c (118119988): cell cycle control protein 50 [K26935]
